Organism: Rattus norvegicus (translated from human by orthology)

Regulation collected from pathway and interaction resources:
1. Prkce activates [this gene product] [SIGNOR, iPTMnet; PMID 19542546]

Target: Nlrp5
Identifier: A0A8I6ALL1